Emsy
Organism: Mus musculus (translated from human by orthology)
Evidence: text mining, prediction, high-throughput screens or automatic expansion of pathway diagrams; not curated as such by hand
Identifier: Q8BMB0
Protein name: BRCA2-interacting transcriptional repressor EMSY

Text-mined or predicted regulation:
1. Cdk1 (Cyclin-dependent kinase 1) acts on Emsy [NetworKIN; PMID 17570479]
2. Csnk1d (Casein kinase I isoform delta) acts on Emsy [NetworKIN; PMID 17570479]
3. Gsk3b (Glycogen synthase kinase-3 beta) acts on Emsy [NetworKIN; PMID 17570479]
4. Mapk14 (Mitogen-activated protein kinase 14) acts on Emsy [NetworKIN; PMID 17570479]
5. Prkcb (Protein kinase C beta type) acts on Emsy [NetworKIN; PMID 17570479]
6. Rps6ka3 (Ribosomal protein S6 kinase alpha-3) acts on Emsy [NetworKIN; PMID 17570479]
7. E2f4 (Transcription factor E2F4) regulates transcription of Emsy [HTRIdb, PAZAR, DoRothEA confidence D; PMID 17531812]
8. Hif1a (Hypoxia-inducible factor 1-alpha) regulates transcription of Emsy [HTRIdb, PAZAR, DoRothEA confidence D; PMID 19828020]
9. Transcription factors without a cited paper, each regulates transcription of Emsy: Cebpa, Ctcf, E2f1, Egr1, Fos, Foxa1, Gata2, Gata3, Spi1, Tal1, Tfap2c [PAZAR, DoRothEA confidence D]; Cebpb, Ep300 [ENCODE-distal]; Hes1, Lef1, Thap11 [ReMap, DoRothEA confidence D]; Six5 [ENCODE-proximal]; Sox2 [PAZAR, ReMap, DoRothEA confidence B]
10. Phosphorylation at Thr171 by Akt1 [REACH, Sparser; PMID 29562639]
11. Phosphorylation at Ser173 by Prkcb [KEA; PMID 17570479]; Rps6ka3 [KEA; PMID 17570479]
12. Phosphorylation at Ser202 by Gsk3b [KEA; PMID 17570479]; Mapk14 [KEA; PMID 17570479]
13. Phosphorylation at Ser211 by Prkcb [KEA; PMID 17570479]; Rps6ka3 [KEA; PMID 17570479]
14. Phosphorylation at Ser1085 by Csnk1d [KEA; PMID 17570479]
15. Phosphorylation at Ser1213 by Cdk1 [KEA; PMID 17570479]; Mapk14 [KEA; PMID 17570479]